Organism: Rheinheimera mangrovi LHK132, genome GCF_003990335.1 (Gammaproteobacteria); 2 of 5 orthologous groups of one pathway present.

- DeoD, Purine-nucleoside phosphorylase (COG0813; EC 2.4.2.1): EK374_RS15650 (WP_127025496.1, 234 aa)
- Apt, Adenine/guanine phosphoribosyltransferases (COG0503; EC 2.4.2.7): EK374_RS13715 (WP_127024662.1, 182 aa), EK374_RS15645 (WP_233280403.1, 151 aa)
Not found in this genome: XapA (COG0005), HptA (COG0634), Hpt1 (COG2236)

Pathway or system: Purine salvage.
